One subsystem of AGORA2 Paeniclostridium sordellii UMC1, a genome-scale metabolic model of Paeniclostridium sordellii UMC1, version 2.01: 9 reactions and 9 genes.
Reactions are grouped by the subsystem they have in other AGORA2 strains.

reaction | equation | compartment | EC | gene rule | PMID
3,4-Dihydroxy-2-butanone-4-phosphate synthase | D-ribulose 5-phosphate(2-) -> 3,4-dihydroxy-2-butanone 4-phosphate + Formate + H+ | cytoplasm | 4.1.99.12 | Paeniclostridium_sordellii_UMC1__.RAST.CDS.2459 and Paeniclostridium_sordellii_UMC1__.RAST.CDS.2459 | -
riboflavin synthase | 4-(1-D-Ribitylamino)-5-aminouracil + 3,4-dihydroxy-2-butanone 4-phosphate -> 6,7-Dimethyl-8-(1-D-ribityl)lumazine + 2 H2O + phosphate | cytoplasm | 2.5.1.9 | Paeniclostridium_sordellii_UMC1__.RAST.CDS.2458 | -
riboflavin synthase | 2 6,7-Dimethyl-8-(1-D-ribityl)lumazine -> 4-(1-D-Ribitylamino)-5-aminouracil + Riboflavin | cytoplasm | 2.5.1.9 | Paeniclostridium_sordellii_UMC1__.RAST.CDS.2460 | -
Riboflavin Kinase | ATP + Riboflavin -> ADP + FMN + H+ | cytoplasm | 2.7.1.26 | Paeniclostridium_sordellii_UMC1__.RAST.CDS.1105 and Paeniclostridium_sordellii_UMC1__.RAST.CDS.1105 | -
FMN Adenylyltransferase | ATP + FMN + H+ -> FAD + Diphosphate | cytoplasm | 2.7.7.2 | Paeniclostridium_sordellii_UMC1__.RAST.CDS.1105 and Paeniclostridium_sordellii_UMC1__.RAST.CDS.1105 | -
GTP cyclohydrolase II | GTP + 3 H2O -> 2,5-Diamino-6-hydroxy-4-(5-phosphoribosylamino)-pyrimidine + Formate + 2 H+ + Diphosphate | cytoplasm | 3.5.4.25 | Paeniclostridium_sordellii_UMC1__.RAST.CDS.2459 | -
diaminohydroxyphosphoribosylaminopyrimidine deaminase | 2,5-Diamino-6-hydroxy-4-(5-phosphoribosylamino)-pyrimidine + H2O + H+ -> 5-Amino-6-(5-phosphoribosylamino)uracil + Ammonium | cytoplasm | 3.5.4.26 | Paeniclostridium_sordellii_UMC1__.RAST.CDS.2461 and Paeniclostridium_sordellii_UMC1__.RAST.CDS.2461 | -
5-amino-6-(5-phosphoribosylamino)uracil reductase | 5-Amino-6-(5-phosphoribosylamino)uracil + H+ + NADPH -> 5-Amino-6-(5-phosphoribitylamino)uracil + NADP+ | cytoplasm | 1.1.1.193 | Paeniclostridium_sordellii_UMC1__.RAST.CDS.2461 | -
GTP diphosphokinase | ATP + GTP -> AMP + Guanosine 3-diphosphate 5-triphosphate + H+ | cytoplasm | 2.7.6.5 | Paeniclostridium_sordellii_UMC1__.RAST.CDS.3227 or Paeniclostridium_sordellii_UMC1__.RAST.CDS.2379 or Paeniclostridium_sordellii_UMC1__.RAST.CDS.3365 or Paeniclostridium_sordellii_UMC1__.RAST.CDS.41 | -

Genes: Paeniclostridium_sordellii_UMC1__.RAST.CDS.2461, Paeniclostridium_sordellii_UMC1__.RAST.CDS.2459, Paeniclostridium_sordellii_UMC1__.RAST.CDS.1105, Paeniclostridium_sordellii_UMC1__.RAST.CDS.3227, Paeniclostridium_sordellii_UMC1__.RAST.CDS.2379, Paeniclostridium_sordellii_UMC1__.RAST.CDS.3365, Paeniclostridium_sordellii_UMC1__.RAST.CDS.41, Paeniclostridium_sordellii_UMC1__.RAST.CDS.2458, Paeniclostridium_sordellii_UMC1__.RAST.CDS.2460

Subsystem: Vitamin B2 metabolism